Amino sugar and nucleotide sugar metabolism - Haliovirga abyssi
KEGG pathway haby00520
Organism: Haliovirga abyssi (Prokaryotes > Bacteria > Fusobacteriota > Haliovirga)
The steps and any description are KEGG's general ones. This genome's genes are matched to them by orthology.
Class: Metabolism > Glycan biosynthesis and metabolism

UDP-MurNAc biosynthesis, Fru-6P => UDP-MurNAc (module M00995, complete in this genome):
(1) D-Fructose 6-phosphate => D-Glucosamine 6-phosphate. L-Glutamine + D-Fructose 6-phosphate <=> L-Glutamate + D-Glucosamine 6-phosphate (R00768, EC 2.6.1.16). Catalysed by glutamine---fructose-6-phosphate transaminase (isomerizing): HLVA_10900.
(2) D-Glucosamine 6-phosphate <=> alpha-D-Glucosamine 1-phosphate. alpha-D-Glucosamine 1-phosphate <=> D-Glucosamine 6-phosphate (R02060, EC 5.4.2.10). Catalysed by phosphoglucosamine mutase: glmM (HLVA_04900).
(3) alpha-D-Glucosamine 1-phosphate => N-Acetyl-alpha-D-glucosamine 1-phosphate. Acetyl-CoA + alpha-D-Glucosamine 1-phosphate <=> CoA + N-Acetyl-alpha-D-glucosamine 1-phosphate (R05332, EC 2.3.1.157). Catalysed by bifunctional UDP-N-acetylglucosamine pyrophosphorylase / glucosamine-1-phosphate N-acetyltransferase: glmU (HLVA_12760).
(4) N-Acetyl-alpha-D-glucosamine 1-phosphate => UDP-N-acetyl-alpha-D-glucosamine. UTP + N-Acetyl-alpha-D-glucosamine 1-phosphate <=> Diphosphate + UDP-N-acetyl-alpha-D-glucosamine (R00416, EC 2.7.7.23). Catalysed by bifunctional UDP-N-acetylglucosamine pyrophosphorylase / glucosamine-1-phosphate N-acetyltransferase: glmU.
(5) UDP-N-acetyl-alpha-D-glucosamine => UDP-N-acetyl-3-(1-carboxyvinyl)-D-glucosamine. Phosphoenolpyruvate + UDP-N-acetyl-alpha-D-glucosamine <=> UDP-N-acetyl-3-(1-carboxyvinyl)-D-glucosamine + Orthophosphate (R00660, EC 2.5.1.7). Catalysed by UDP-N-acetylglucosamine 1-carboxyvinyltransferase: murA (HLVA_17340).
(6) UDP-N-acetyl-3-(1-carboxyvinyl)-D-glucosamine => UDP-N-acetylmuramate. UDP-N-acetylmuramate + NAD+ <=> UDP-N-acetyl-3-(1-carboxyvinyl)-D-glucosamine + NADH + H+ (R03191, EC 1.3.1.98). Catalysed by UDP-N-acetylmuramate dehydrogenase: murB (HLVA_01690). Alternatively: UDP-N-acetylmuramate + NADP+ <=> UDP-N-acetyl-3-(1-carboxyvinyl)-D-glucosamine + NADPH + H+ (R03192, EC 1.3.1.98). Catalysed by UDP-N-acetylmuramate dehydrogenase: murB.

UDP-Glc biosynthesis, Glc => UDP-Glc (module M00549, complete in this genome):
(1) alpha-D-Glucose => alpha-D-Glucose 6-phosphate. ATP + alpha-D-Glucose <=> ADP + alpha-D-Glucose 6-phosphate (R01786, EC 2.7.1.2). Catalysed by glucokinase: HLVA_04360.
(2) alpha-D-Glucose 6-phosphate <=> D-Glucose 1-phosphate. D-Glucose 1-phosphate <=> alpha-D-Glucose 6-phosphate (R00959, EC 5.4.2.2). Catalysed by phosphoglucomutase: HLVA_03330.
(3) D-Glucose 1-phosphate <=> UDP-glucose. UTP + D-Glucose 1-phosphate <=> Diphosphate + UDP-glucose (R00289, EC 2.7.7.9). Catalysed by UTP--glucose-1-phosphate uridylyltransferase: HLVA_12420.

GDP-Man biosynthesis, Fru-6P => GDP-Man (module M01000, partly present):
(1) D-Fructose 6-phosphate <=> D-Mannose 6-phosphate. D-Mannose 6-phosphate <=> D-Fructose 6-phosphate (R00772, EC 5.3.1.8). Catalysed by mannose-6-phosphate isomerase: pmi (HLVA_22810).
(2) D-Mannose 6-phosphate <=> D-Mannose 1-phosphate. Reaction R01818. No gene is listed for this step.
(3) D-Mannose 1-phosphate <=> GDP-mannose. GTP + D-Mannose 1-phosphate <=> Diphosphate + GDP-mannose (R00885, EC 2.7.7.13). Catalysed by mannose-1-phosphate guanylyltransferase: HLVA_16320.

Further reactions:
alpha-D-Galactose 1-phosphate <=> UDP-alpha-D-galactose. UDP-glucose + alpha-D-Galactose 1-phosphate <=> D-Glucose 1-phosphate + UDP-alpha-D-galactose (R00955, EC 2.7.7.12). Catalysed by UDPglucose--hexose-1-phosphate uridylyltransferase: HLVA_13810.
UDP-glucose <=> UDP-alpha-D-galactose (R00291, EC 5.1.3.2). Catalysed by UDP-glucose 4-epimerase: HLVA_06640.
D-Glucosamine 6-phosphate => D-Fructose 6-phosphate. D-Glucosamine 6-phosphate + H2O <=> D-Fructose 6-phosphate + Ammonia (R00765, EC 3.5.99.6). Catalysed by glucosamine-6-phosphate deaminase: nagB_1 (HLVA_21610), nagB_2 (HLVA_22110).
UDP-N-acetyl-alpha-D-glucosamine <=> UDP-N-acetyl-D-mannosamine (R00420, EC 5.1.3.14). Catalysed by UDP-N-acetylglucosamine 2-epimerase (non-hydrolysing): HLVA_19840.
N-Acetyl-D-glucosamine 6-phosphate => D-Glucosamine 6-phosphate. N-Acetyl-D-glucosamine 6-phosphate + H2O <=> D-Glucosamine 6-phosphate + Acetate (R02059, EC 3.5.1.25). Catalysed by N-acetylglucosamine-6-phosphate deacetylase: nagA (HLVA_22140).
N-Acetyl-D-glucosamine => N-Acetyl-D-glucosamine 6-phosphate. Protein N(pi)-phospho-L-histidine + N-Acetyl-D-glucosamine <=> Protein histidine + N-Acetyl-D-glucosamine 6-phosphate (R05199, EC 2.7.1.193). Catalysed by sugar PTS system EIIA component: crr (HLVA_21500); N-acetylglucosamine PTS system EIICBA or EIICB component: nagE (HLVA_21510).
Chitobiose => N-Acetyl-D-glucosamine. Chitobiose + H2O <=> 2 N-Acetyl-D-glucosamine (R00022, EC 3.2.1.52). Catalysed by beta-N-acetylhexosaminidase: HLVA_22170.
N-Acetylmuramic acid 6-phosphate <=> N-Acetyl-D-glucosamine 6-phosphate. (R)-Lactate + N-Acetyl-D-glucosamine 6-phosphate <=> N-Acetylmuramic acid 6-phosphate + H2O (R08555, EC 4.2.1.126). Catalysed by N-acetylmuramic acid 6-phosphate etherase: murQ (HLVA_22150).
N-Acetylmuramate => N-Acetylmuramic acid 6-phosphate. N-Acetylmuramate + Protein N(pi)-phospho-L-histidine <=> N-Acetylmuramic acid 6-phosphate + Protein histidine (R08559, EC 2.7.1.192). Catalysed by sugar PTS system EIIA component: crr.
alpha-D-Glucose 6-phosphate <=> beta-D-Fructose 6-phosphate (R02740, EC 5.3.1.9). Catalysed by glucose-6-phosphate isomerase: pgi (HLVA_20530).
alpha-D-Glucose 6-phosphate <=> D-Fructose 6-phosphate (R13199, EC 5.3.1.9). Catalysed by glucose-6-phosphate isomerase: pgi.
D-Glucose 1-phosphate <=> ADP-glucose. ATP + D-Glucose 1-phosphate <=> Diphosphate + ADP-glucose (R00948, EC 2.7.7.27). Catalysed by glucose-1-phosphate adenylyltransferase: glgC_1 (HLVA_04350), glgC_2 (HLVA_04410).
GDP-L-fucose <=> GDP-4-dehydro-6-deoxy-D-mannose. GDP-L-fucose + NADP+ <=> GDP-4-dehydro-6-deoxy-D-mannose + NADPH + H+ (R05692, EC 1.1.1.271). Catalysed by GDP-L-fucose synthase: fcl (HLVA_19900).
D-Fructose => D-Fructose 6-phosphate. ATP + D-Fructose <=> ADP + D-Fructose 6-phosphate (R00760, EC 2.7.1.4). Catalysed by fructokinase: HLVA_07380.
D-Glucose => alpha-D-Glucose 6-phosphate. Protein N(pi)-phospho-L-histidine + D-Glucose <=> Protein histidine + alpha-D-Glucose 6-phosphate (R02738, EC 2.7.1.199). Catalysed by sugar PTS system EIIA component: crr.

Other genes on the map:
wecC (HLVA_19830): UDP-N-acetyl-D-mannosamine dehydrogenase [K02472; EC 1.1.1.336]
HLVA_17240: UDP-N-acetylglucosamine 4,6-dehydratase (inverting) [K15894; EC 4.2.1.115]
HLVA_17210: N-acetylneuraminic acid synthase [K15898; EC 2.5.1.97]
gmd (HLVA_19930): GDP-mannose 4,6-dehydratase [K01711; EC 4.2.1.47]

Modules complete in this genome:
UDP-Glc biosynthesis, Glc => UDP-Glc (M00549)
UDP-GlcNAc biosynthesis, prokaryotes, Fru-6P => UDP-GlcNAc (M00909)
UDP-MurNAc biosynthesis, Fru-6P => UDP-MurNAc (M00995)
